A pathway in Mus musculus.

How the pathway is wired:
- Prmt5 -- Ski
- Ski -- Sav
- Ski -- Lats2
- Sav -- Skil
- Skil -- Ing2
- Skil -- Lats1
- Skil -- Mecp2
- Skil -- Stk3
- Lats2 -- Skil
- Hdac1 -- Ski
- Hdac3 -- Ski
- Satb2 -- Ski
- Nf1 -- Ski
- Mertk -- Ski
- (Tead1, Tead2, Tead3, Tead4) -- Ski
- Mob -- Ski
- Sin3a -- Skil

Members (18): Tead1, Tead2, Tead3, Tead4, Lats1, Lats2, Skil, Mecp2, Satb2, Mertk, Nf1, Ing2, Ski, Hdac1, Prmt5, Hdac3, Stk3, Sin3a

Pathway name: Transcription co-factors SKI and SKIL protein partners
Mus musculus pathway, WikiPathways WP4533
This pathway was inferred from Homo sapiens pathway WP4533.gpml (WP4533_r103380) with a 90.0% conversion rate.
Classified as: transcription pathway

Several proteins are partners of SKI and / or SKIL. The interacting domains are often not identified.

References:
- Tecalco-Cruz AC et al. (2018) Transcriptional cofactors Ski and SnoN are major regulators of the TGF-β/Smad signaling pathway in health and disease. Signal Transduct Target Ther. PMID 29892481